# Leukocyte transendothelial migration - Odobenus rosmarus divergens (Pacific walrus)
KEGG pathway oro04670
Organism: Odobenus rosmarus divergens (Pacific walrus) (Eukaryotes > Animals > Mammals > Carnivora)
Derived from the reference map by orthology, which does not show that the pathway is active here.
Class: Organismal Systems > Immune system

Leukocyte migaration from the blood into tissues is vital for immune surveillance and inflammation. During this diapedesis of leukocytes, the leukocytes bind to endothelial cell adhesion molecules (CAM) and then migrate across the vascular endothelium. A leukocyte adherent to CAMs on the endothelial cells moves forward by leading-edge protrusion and retraction of its tail. In this process, alphaL /beta2 integrin activates through Vav1, RhoA, which subsequently activates the kinase p160ROCK. ROCK activation leads to MLC phosphorylation, resulting in retraction of the actin cytoskeleton. Moreover, Leukocytes activate endothelial cell signals that stimulate endothelial cell retraction during localized dissociation of the endothelial cell junctions. ICAM-1-mediated signals activate an endothelial cell calcium flux and PKC, which are required for ICAM-1 dependent leukocyte migration. VCAM-1 is involved in the opening of the "endothelial passage" through which leukocytes can extravasate. In this regard, VCAM-1 ligation induces NADPH oxidase activation and the production of reactive oxygen species (ROS) in a Rac-mediated manner, with subsequent activation of matrix metallopoteinases and loss of VE-cadherin-mediated adhesion.

Interactions and regulation (reference wiring, genes placed by orthology):
Key: -> activation, -| inhibition, => induced expression, =| repressed expression, --- binding, -+- dissociation, ..> indirect effect, -/- lost interaction, ... state change.
RAPGEF4/RAPGEF3 -> the complex of RAP1A/RAP1B + RASSF5
the complex of RAP1A/RAP1B + RASSF5 -> the complex of ITGB1 + ITGA4; the complex of ITGAL + ITGB2; the complex of ITGAM + ITGB2
the complex of ITGAL + ITGB2 -> VAV2/VAV3/VAV1
the complex of ITGAL + ITGB2 ..> PTK2B
VAV2/VAV3/VAV1 -> RHOA
RHOA -> ROCK1/ROCK2
ROCK1/ROCK2 -> MYL2 group (MYL2, MYL5, MYL7, MYL9, MYL10, MYL11, 101374641 [MYL12], 101375321 [MYL12])
PTK2B ..> VAV2/VAV3/VAV1
VAV2/VAV3/VAV1 -> RAC2; CDC42; RAC1/101366544 [RAC1]
JAM3 --- the complex of ITGB2 + ITGAM
F11R --- the complex of ITGB2 + ITGAL
VCAM1 --- the complex of ITGB1 + ITGA4; MSN/EZR
VCAM1 ..> PIK3CA group (PIK3CA, PIK3CB, PIK3CD, PIK3R1, PIK3R2, PIK3R3)
MSN/EZR ..> ACTB
PIK3CA group ..> RAC1/101366544 [RAC1]
RAC1/101366544 [RAC1] -> the complex of CYBB + 101364731 [CYBA] + NCF2 + NCF1 + NCF4
MSN/EZR --- ICAM1
ICAM1 --- the complex of ITGAL + ITGB2
ICAM1 -> PLCG1/PLCG2
ICAM1 ..> RHOA
RHOA ..> PTK2; PXN; BCAR1
ROCK1/ROCK2 -> MYL2 group (phosphorylation)
MYL2 group -> ACTB
ACTB --- CTNNA1/CTNNA2
CTNNA1/CTNNA2 --- CTNNB1
THY1 --- the complex of ITGAM + ITGB2
THY1 -| ARHGAP35/ARHGAP5
ARHGAP35/ARHGAP5 -| RHOA
CXCL12 --- CXCR4
CXCR4 --- GNAI3/GNAI2/GNAI1
CXCR4 ..> PTK2B
GNAI3/GNAI2/GNAI1 -> PIK3CA group
PIK3CA group -> ITK/TXK
ITK/TXK -> VAV2/VAV3/VAV1
JAM2 --- the complex of ITGB1 + ITGA4
CD99L2/CD99 --- CD99L2/CD99
PECAM1 --- CTNNB1
PECAM1 -+- PECAM1
PRKCA/PRKCB/PRKCG ..> PTK2; PXN; BCAR1
RAP1A/RAP1B -| RHOA; SIPA1
RAP1A/RAP1B --- AFDN
CLDN5 group (CLDN5, CLDN14, CLDN2, CLDN25, CLDN18, CLDN11, CLDN19, CLDN8, CLDN17, CLDN24, CLDN3, CLDN4, CLDN16, CLDN1, CLDN20, CLDN7, CLDN10, CLDN23, CLDN9, CLDN6, CLDN15, CLDN12, OCLN, ESAM, 101371803 [CLDN], 101382469 [CLDN], 105757464 [CLDN]) --- CLDN5 group
CDH5 --- CTNND1; CTNNB1
CDH5 -+- CDH5

Genes:
MYL5 (101362115): myosin light chain 5 [K12753]
CLDN5 (101362409): LOW QUALITY PROTEIN: claudin-5 [K06087]
MYL9 (101362788): myosin regulatory light polypeptide 9 isoform X1 [K12755]
CLDN14 (101362824): claudin-14 [K06087]
PRKCG (101363254): protein kinase C gamma type isoform X1 [K19663; EC 2.7.11.13]
CLDN2 (101363394): claudin-2 [K06087]
CTNNA1 (101363402): catenin alpha-1 isoform X2 [K05691]
ITGA4 (101363662): integrin alpha-4 [K06483]
CLDN25 (101363782): putative claudin-25 [K06087]
VAV2 (101363849): guanine nucleotide exchange factor VAV2 isoform X1 [K05730]
NCF4 (101363941): neutrophil cytosol factor 4 [K08012]
ACTN4 (101363974): alpha-actinin-4 isoform X1 [K05699]
BCAR1 (101364349): breast cancer anti-estrogen resistance protein 1 isoform X1 [K05726]
CDC42 (101364638): cell division control protein 42 homolog isoform X1 [K04393]
101364731: cytochrome b-245, alpha polypeptide [K08009]
CLDN18 (101365664): claudin-18 isoform X1 [K06087]
CLDN11 (101365853): claudin-11 [K06087]
ARHGAP5 (101365904): rho GTPase-activating protein 5 isoform X1 [K13709]
101366544: LOW QUALITY PROTEIN: ras-related C3 botulinum toxin substrate 1-like [K04392]
CLDN19 (101366697): claudin-19 [K06087]
VAV3 (101366888): guanine nucleotide exchange factor VAV3 isoform X1 [K05730]
RASSF5 (101367106): ras association domain-containing protein 5 isoform X1 [K08015]
GNAI3 (101367568): guanine nucleotide-binding protein G(k) subunit alpha [K04630]
CTNND1 (101367575): catenin delta-1 isoform X1 [K05690]
GNAI2 (101367936): guanine nucleotide-binding protein G(i) subunit alpha-2 isoform X1 [K04630]
PTPN11 (101368461): tyrosine-protein phosphatase non-receptor type 11 [K07293; EC 3.1.3.48]
ACTN1 (101368696): alpha-actinin-1 isoform X1 [K05699]
CLDN8 (101368843): claudin-8 [K06087]
MYL11 (101368899): myosin regulatory light chain 2, skeletal muscle isoform isoform X1 [K12758]
ARHGAP35 (101369017): rho GTPase-activating protein 35 [K05732]
CLDN17 (101369147): claudin-17 [K06087]
CLDN24 (101369392): putative claudin-24 [K06087]
PXN (101369700): paxillin [K05760]
VCL (101370048): vinculin isoform X1 [K05700]
PIK3R1 (101370100): phosphatidylinositol 3-kinase regulatory subunit alpha isoform X1 [K02649]
PECAM1 (101370338): platelet endothelial cell adhesion molecule [K06471]
VCAM1 (101370513): vascular cell adhesion protein 1 isoform X1 [K06527]
ITGAL (101370679): integrin alpha-L [K05718]
PIK3CA (101370689): phosphatidylinositol 4,5-bisphosphate 3-kinase catalytic subunit alpha isoform [K00922; EC 2.7.1.153]
PTK2 (101371010): focal adhesion kinase 1 isoform X1 [K05725; EC 2.7.10.2]
PIK3R2 (101371800): phosphatidylinositol 3-kinase regulatory subunit beta [K02649]
101371803: claudin-6-like [K06087]
RAPGEF3 (101371953): rap guanine nucleotide exchange factor 3 isoform X1 [K08014]
CXCR4 (101372091): C-X-C chemokine receptor type 4 isoform X1 [K04189]
CLDN3 (101372272): claudin-3 [K06087]
CLDN4 (101372563): claudin-4 [K06087]
CTNNA2 (101372726): catenin alpha-2 isoform X2 [K05691]
CD99L2 (101372796): CD99 antigen-like protein 2 [K06520]
MSN (101372959): moesin [K05763]
ROCK2 (101372971): rho-associated protein kinase 2 [K17388; EC 2.7.11.39]
CLDN16 (101373119): claudin-16 [K06087]
PTK2B (101373391): protein-tyrosine kinase 2-beta isoform X1 [K05871; EC 2.7.10.2]
CLDN1 (101373403): claudin-1 [K06087]
CLDN20 (101373623): claudin-20 [K06087]
CLDN7 (101373801): claudin-7 [K06087]
101374328: tyrosine-protein phosphatase non-receptor type 11-like [K07293; EC 3.1.3.48]
101374641: myosin regulatory light polypeptide 9 isoform X1 [K12757]
ITGAM (101374774): integrin alpha-M [K06461]
PIK3R3 (101374787): phosphatidylinositol 3-kinase regulatory subunit gamma [K02649]
THY1 (101375222): thy-1 membrane glycoprotein [K06514]
101375321: myosin regulatory light chain 12B isoform X1 [K12757]
ACTB (101375328): actin, cytoplasmic 1 isoform X2 [K05692]
ESAM (101375331): endothelial cell-selective adhesion molecule [K06787]
RAP1A (101375466): ras-related protein Rap-1A [K04353]
ICAM1 (101375646): intercellular adhesion molecule 1 [K06490]
GNAI1 (101376186): guanine nucleotide-binding protein G(i) subunit alpha-1 isoform X1 [K04630]
CDH5 (101376474): cadherin-5 [K06533]
NCF1 (101376795): neutrophil cytosol factor 1 [K08011]
MAPK13 (101377143): mitogen-activated protein kinase 13 isoform X1 [K04441; EC 2.7.11.24]
AFDN (101377207): afadin isoform X1 [K05702]
MAPK14 (101377430): mitogen-activated protein kinase 14 isoform X1 [K04441; EC 2.7.11.24]
CXCL12 (101378047): stromal cell-derived factor 1 isoform X1 [K10031]
OCLN (101378274): occludin isoform X1 [K06088]
VASP (101378347): vasodilator-stimulated phosphoprotein isoform X1 [K06274]
ITK (101378358): tyrosine-protein kinase ITK/TSK [K07363; EC 2.7.10.2]
MMP2 (101378425): 72 kDa type IV collagenase [K01398; EC 3.4.24.24]
PLCG2 (101378505): 1-phosphatidylinositol 4,5-bisphosphate phosphodiesterase gamma-2 [K05859; EC 3.1.4.11]
RAC1 (101378519): ras-related C3 botulinum toxin substrate 1 isoform X1 [K04392]
CTNNB1 (101378737): catenin beta-1 isoform X1 [K02105]
CLDN10 (101379450): claudin-10 isoform X1 [K06087]
CLDN23 (101379476): claudin-23 [K06087]
JAM2 (101379768): junctional adhesion molecule B isoform X2 [K06735]
CYBB (101379802): NADPH oxidase 2 [K21421; EC 1.-.-.-]
TXK (101379984): tyrosine-protein kinase TXK [K08016; EC 2.7.10.2]
MMP9 (101380511): matrix metalloproteinase-9 [K01403; EC 3.4.24.35]
PLCG1 (101380728): 1-phosphatidylinositol 4,5-bisphosphate phosphodiesterase gamma-1 isoform X2 [K01116; EC 3.1.4.11]
PRKCB (101380879): protein kinase C beta type isoform X1 [K19662; EC 2.7.11.13]
RHOH (101381241): rho-related GTP-binding protein RhoH [K07873]
JAM3 (101381442): junctional adhesion molecule C [K06785]
SIPA1 (101381515): signal-induced proliferation-associated protein 1 isoform X1 [K08013]
CLDN9 (101381666): claudin-9 [K06087]
CLDN6 (101381944): claudin-6 [K06087]
RAPGEF4 (101382059): rap guanine nucleotide exchange factor 4 isoform X1 [K04351]
MAPK11 (101382259): mitogen-activated protein kinase 11 isoform X1 [K04441; EC 2.7.11.24]
101382469: claudin-9-like [K06087]
MAPK12 (101382558): mitogen-activated protein kinase 12 [K04441; EC 2.7.11.24]
RHOA (101383468): transforming protein RhoA isoform X1 [K04513]
MYL7 (101383534): myosin regulatory light chain 2, atrial isoform isoform X1 [K12754]
ITGB2 (101383612): integrin beta-2 [K06464]
VAV1 (101383637): proto-oncogene vav isoform X2 [K05730]
EZR (101383755): ezrin isoform X1 [K08007]
CLDN15 (101383859): claudin-15 [K06087]
RAP1B (101383971): ras-related protein Rap-1b isoform X1 [K07836]
CD99 (101384330): CD99 antigen [K06520]
CLDN12 (101384379): claudin-12 [K06087]
MYL10 (101385187): myosin regulatory light chain 10 [K12756]
PIK3CB (101385241): phosphatidylinositol 4,5-bisphosphate 3-kinase catalytic subunit beta isoform isoform X1 [K00922; EC 2.7.1.153]
PIK3CD (101385267): phosphatidylinositol 4,5-bisphosphate 3-kinase catalytic subunit delta isoform [K00922; EC 2.7.1.153]
ITGB1 (101385291): integrin beta-1 isoform X1 [K05719]
MYL2 (101385566): myosin regulatory light chain 2, ventricular/cardiac muscle isoform isoform X1 [K10351]
NCF2 (101385575): neutrophil cytosol factor 2 isoform X1 [K08010]
RAC2 (101385830): ras-related C3 botulinum toxin substrate 2 [K07860]
PRKCA (101386060): protein kinase C alpha type [K02677; EC 2.7.11.13]
ROCK1 (101386230): rho-associated protein kinase 1 isoform X2 [K04514; EC 2.7.11.39]
F11R (101386305): junctional adhesion molecule A [K06089]
105757464: claudin-9-like [K06087]

Compounds on the reference map, across all species:
Hydrogen peroxide; Calcium cation; 3',5'-Cyclic AMP; 1-Phosphatidyl-D-myo-inositol 4,5-bisphosphate

Related pathways:
Cell adhesion molecules; Regulation of actin cytoskeleton
